A KEGG organism pathway
Organism: Jeotgalicoccus sp. ATCC 8456 (Prokaryotes > Bacteria > Bacilli > Jeotgalicoccus)
Projected from a reference pathway through KEGG orthologs, so not all of it need apply to this organism.

## Reactions
  L-Tyrosine <=> 3-(4-Hydroxyphenyl)pyruvate. L-Tyrosine + 2-Oxoglutarate <=> 3-(4-Hydroxyphenyl)pyruvate + L-Glutamate (R00734, EC 2.6.1.1, 2.6.1.9). Catalysed by aspartate aminotransferase: JEM45_01865; histidinol-phosphate aminotransferase: JEM45_06765.
  Succinate semialdehyde => Succinate. Succinate semialdehyde + NAD+ + H2O <=> Succinate + NADH + H+ (R00713, EC 1.2.1.16). Catalysed by succinate-semialdehyde dehydrogenase / glutarate-semialdehyde dehydrogenase: JEM45_00590.
  Succinate semialdehyde => Succinate. Succinate semialdehyde + NADP+ + H2O <=> Succinate + NADPH + H+ (R00714, EC 1.2.1.16, 1.2.1.79). Catalysed by succinate-semialdehyde dehydrogenase / glutarate-semialdehyde dehydrogenase: JEM45_00590.

The pathway described above: Tyrosine metabolism - Jeotgalicoccus sp. ATCC 8456
KEGG pathway jea00350
Class: Metabolism > Amino acid metabolism
